A KEGG organism pathway
Organism: Desulfomonile tiedjei (Prokaryotes > Bacteria > Thermodesulfobacteriota > Desulfomonile)
The steps and any description are KEGG's general ones. This genome's genes are matched to them by orthology.

Reaction sequence 1
Step 1: Pyruvate + Thiamin diphosphate => 2-(alpha-Hydroxyethyl)thiamine diphosphate. Pyruvate + Thiamin diphosphate <=> 2-(alpha-Hydroxyethyl)thiamine diphosphate + CO2 (R00014, EC 1.2.4.1). Catalysed by pyruvate dehydrogenase E1 component subunit alpha: Desti_1343; pyruvate dehydrogenase E1 component subunit beta: Desti_1342.
Step 2: 2-(alpha-Hydroxyethyl)thiamine diphosphate + Enzyme N6-(lipoyl)lysine <=> [Dihydrolipoyllysine-residue acetyltransferase] S-acetyldihydrolipoyllysine + Thiamin diphosphate (R03270, EC 1.2.4.1). Catalysed by pyruvate dehydrogenase E1 component subunit alpha: Desti_1343; pyruvate dehydrogenase E1 component subunit beta: Desti_1342.
Step 3: [Dihydrolipoyllysine-residue acetyltransferase] S-acetyldihydrolipoyllysine => Acetyl-CoA + Enzyme N6-(dihydrolipoyl)lysine. Acetyl-CoA + Enzyme N6-(dihydrolipoyl)lysine <=> CoA + [Dihydrolipoyllysine-residue acetyltransferase] S-acetyldihydrolipoyllysine (R02569, EC 2.3.1.12). Catalysed by pyruvate dehydrogenase E2 component (dihydrolipoyllysine-residue acetyltransferase): Desti_0756, Desti_1341.
- Alternative to steps 1-3: Pyruvate => Acetyl-CoA. Pyruvate + CoA + NAD+ <=> Acetyl-CoA + CO2 + NADH + H+ (R00209, EC 1.2.1.104). Catalysed by pyruvate dehydrogenase E1 component subunit alpha: Desti_1343; pyruvate dehydrogenase E1 component subunit beta: Desti_1342; dihydrolipoyl dehydrogenase: Desti_0240, Desti_0755, Desti_1340; pyruvate dehydrogenase E2 component (dihydrolipoyllysine-residue acetyltransferase): Desti_0756, Desti_1341. Alternatively: 2 Reduced ferredoxin + Acetyl-CoA + CO2 + 2 H+ <=> 2 Oxidized ferredoxin + Pyruvate + CoA (R01196, EC 1.2.7.1). Catalysed by pyruvate ferredoxin oxidoreductase alpha subunit: Desti_2541, Desti_5625; pyruvate ferredoxin oxidoreductase beta subunit: Desti_2540, Desti_5626; pyruvate ferredoxin oxidoreductase delta subunit: Desti_2542, Desti_5624; pyruvate ferredoxin oxidoreductase gamma subunit: Desti_2543, Desti_5623.
Step 4: Enzyme N6-(dihydrolipoyl)lysine <=> Enzyme N6-(lipoyl)lysine. Enzyme N6-(dihydrolipoyl)lysine + NAD+ <=> Enzyme N6-(lipoyl)lysine + NADH + H+ (R07618, EC 1.8.1.4). Catalysed by dihydrolipoyl dehydrogenase: Desti_0240, Desti_0755, Desti_1340.

Reaction sequence 2
Step 1: Glycine + Lipoylprotein <=> [Protein]-S8-aminomethyldihydrolipoyllysine + CO2 (R03425, EC 1.4.4.2). Catalysed by glycine cleavage system P protein (glycine dehydrogenase) subunit 1: Desti_1463; glycine cleavage system P protein (glycine dehydrogenase) subunit 2: Desti_1464.
Step 2: [Protein]-S8-aminomethyldihydrolipoyllysine + Tetrahydrofolate <=> Dihydrolipoylprotein + 5,10-Methylenetetrahydrofolate + Ammonia (R04125, EC 2.1.2.10). Catalysed by glycine cleavage system T protein (aminomethyltransferase): Desti_1461.
Step 3: Dihydrolipoylprotein <=> Lipoylprotein. Dihydrolipoylprotein + NAD+ <=> Lipoylprotein + NADH + H+ (R03815, EC 1.8.1.4). Catalysed by dihydrolipoyl dehydrogenase: Desti_0240, Desti_0755, Desti_1340.
Step 4: From the substrate of step 2: Glycine + Tetrahydrofolate => Ammonia + 5,10-Methylenetetrahydrofolate. Glycine + Tetrahydrofolate + NAD+ <=> 5,10-Methylenetetrahydrofolate + Ammonia + CO2 + NADH + H+ (R01221, EC 1.4.1.27). Catalysed by glycine cleavage system P protein (glycine dehydrogenase) subunit 1: Desti_1463; glycine cleavage system P protein (glycine dehydrogenase) subunit 2: Desti_1464; dihydrolipoyl dehydrogenase: Desti_0240, Desti_0755, Desti_1340; glycine cleavage system T protein (aminomethyltransferase): Desti_1461; glycine cleavage system H protein: Desti_0173, Desti_0746, Desti_1179, Desti_1462, Desti_2081.

Reaction sequence 3 (genes listed for only part of it)
Step 1: Octanoyl-[acp] => [Lipoyl-carrier protein E2]-N6-octanoyl-L-lysine. Reaction R12427. No gene is listed for this step.
Step 2: [Lipoyl-carrier protein E2]-N6-octanoyl-L-lysine => Enzyme N6-(dihydrolipoyl)lysine. [Lipoyl-carrier protein E2]-N6-octanoyl-L-lysine + [Fe-S] cluster scaffold protein carrying a [4Fe-4S]2+ cluster + 2 S-Adenosyl-L-methionine + 2 Reduced [2Fe-2S] ferredoxin + 8 H+ <=> Enzyme N6-(dihydrolipoyl)lysine + [Fe-S] cluster scaffold protein + 2 Hydrogen sulfide + 4 Fe2+ + 2 L-Methionine + 2 5'-Deoxyadenosine + 2 Oxidized [2Fe-2S] ferredoxin (R12423, EC 2.8.1.8). Catalysed by lipoyl synthase: Desti_0754, Desti_4149.
Step 3: From the substrate of step 1: Octanoyl-[acp] => [Glycine cleavage system H]-N6-octanoyl-L-lysine. Reaction R12428. No gene is listed for this step.
Step 4: [Glycine cleavage system H]-N6-octanoyl-L-lysine => Dihydrolipoylprotein. [Glycine cleavage system H]-N6-octanoyl-L-lysine + [Fe-S] cluster scaffold protein carrying a [4Fe-4S]2+ cluster + 2 S-Adenosyl-L-methionine + 2 Reduced [2Fe-2S] ferredoxin + 8 H+ <=> Dihydrolipoylprotein + [Fe-S] cluster scaffold protein + 2 Hydrogen sulfide + 4 Fe2+ + 2 L-Methionine + 2 5'-Deoxyadenosine + 2 Oxidized [2Fe-2S] ferredoxin (R12424, EC 2.8.1.8). Catalysed by lipoyl synthase: Desti_0754, Desti_4149.

Further reactions
- [Glycine cleavage system H]-N6-octanoyl-L-lysine <=> Dihydrolipoylprotein (R12691). Catalysed by lipoyl synthase: Desti_0237; lipoyl synthase: Desti_0236.

Other genes on the map
- Desti_5038: lipoate-protein ligase
- Desti_0239: lipoate-protein ligase
- Desti_0742: lipoate-protein ligase

Name of this pathway: Lipoic acid metabolism - Desulfomonile tiedjei
KEGG pathway dti00785
Class: Metabolism > Metabolism of cofactors and vitamins

Modules complete in this genome
- Glycine cleavage system (M00621)
- Pyruvate oxidation, pyruvate => acetyl-CoA (M00307)
- Lipoic acid biosynthesis, plants and bacteria, octanoyl-ACP => dihydrolipoyl-E2/H (M00881)
